MapMan bin: signalling > unspecified;protein > co-chaperones;stress > abiotic > heat
Species: Chlamydomonas reinhardtii
Database: MapMan bin assignment (MapMan 3, JGI v5.5)
Parent bin: signalling > unspecified;protein > co-chaperones;stress > abiotic

Genes assigned to this bin (3):
- CHLRE_07g320350v5 (uncharacterized protein)
- CHLRE_01g009900v5 (uncharacterized protein)
- CHLRE_02g104500v5 (uncharacterized protein)
